# ATP-dependent chromatin remodeling - Actinidia eriantha (wild kiwifruit)
KEGG pathway aew03082
Organism: Actinidia eriantha (wild kiwifruit) (Eukaryotes > Plants > Eudicots > Actinidiaceae)
Derived from the reference map by orthology, which does not show that the pathway is active here.
Class: Genetic Information Processing > Chromosome

## Genes
* NF-YB11 (130770059): DNA polymerase II subunit B4 isoform X1 [K02326; EC 2.7.7.7]
* 130761281: ruvB-like protein 1 [K04499; EC 5.6.2.4]
* 130766627: ruvB-like protein 1 [K04499; EC 5.6.2.4]
* 130770517: ruvB-like protein 1 [K04499; EC 5.6.2.4]
* UCH2 (130795237): ubiquitin carboxyl-terminal hydrolase 2 isoform X1 [K05610; EC 3.4.19.12]
* 130755699: histone deacetylase 6-like [K06067; EC 3.5.1.98]
* 130758801: histone deacetylase 19-like isoform X1 [K06067; EC 3.5.1.98]
* 130761221: histone deacetylase 6 [K06067; EC 3.5.1.98]
* HDA9 (130762697): histone deacetylase 9 isoform X1 [K06067; EC 3.5.1.98]
* 130775957: histone deacetylase 19-like isoform X1 [K06067; EC 3.5.1.98]
* 130778090: LOW QUALITY PROTEIN: uncharacterized protein LOC130778090 [K08874]
* 130754711: WD-40 repeat-containing protein MSI1 [K10752]
* 130755270: probable histone H2A variant 3 [K11251]
* 130769698: histone H2AX-like [K11251]
* 130784195: probable histone H2A variant 3 [K11251]
* 130751743: SWR1-complex protein 4-like isoform X1 [K11324]
* 130768539: LOW QUALITY PROTEIN: uncharacterized protein LOC130768539 [K11338; EC 5.6.2.3]
* 130777359: uncharacterized protein LOC130777359 [K11338; EC 5.6.2.3]
* 130758845: protein MRG1-like isoform X1 [K11339]
* 130769309: protein MRG1-like isoform X1 [K11339]
* 130776110: protein MRG1-like isoform X1 [K11339]
* 130777394: protein MRG1-like isoform X1 [K11339]
* 130755597: actin-related protein 4-like [K11340]
* GAS41 (130793336): transcription initiation factor TFIID subunit 14b-like [K11341]
* 130760553: chromodomain-helicase-DNA-binding protein 3 [K11642; EC 5.6.2.-]
* 130767888: helicase protein MOM1-like isoform X1 [K11643; EC 5.6.2.-]
* 130770865: helicase protein MOM1-like isoform X1 [K11643; EC 5.6.2.-]
* 130783147: LOW QUALITY PROTEIN: ATP-dependent helicase BRM-like [K11647; EC 5.6.2.-]
* BSH (130759473): chromatin structure-remodeling complex protein BSH isoform X1 [K11648]
* 130758150: SWI/SNF complex subunit SWI3B isoform X1 [K11649]
* 130796346: SWI/SNF complex subunit SWI3A-like isoform X1 [K11649]
* 130754473: SWI/SNF complex component SNF12 homolog [K11650]
* 130761367: SWI/SNF complex component SNF12 homolog [K11650]
* 130776870: SWI/SNF complex component SNF12 homolog [K11650]
* 130764372: SWI/SNF-related matrix-associated actin-dependent regulator of chromatin subfamily A member 5 [K11654; EC 5.6.2.-]
* PIE1 (130790764): helicase SRCAP/SWR1 [K11661; EC 5.6.2.-]
* ARP6 (130791121): actin-related protein 6 [K11662]
* 130760974: SWR1 complex subunit 6-like isoform X1 [K11663]
* SWC2 (130783669): vacuolar protein sorting-associated protein 72 [K11664]
* 130789617: chromatin-remodeling ATPase INO80-like isoform X1 [K11665; EC 5.6.2.-]
* ARP5 (130763435): actin-related protein 5 [K11672]
* ARP9 (130774980): actin-related protein 8 [K11673]
* 130751275: uncharacterized protein LOC130751275 [K22184]
* 130772324: uncharacterized protein LOC130772324 [K22184]
* 130774433: uncharacterized protein LOC130774433 [K22184]
* 130775999: uncharacterized protein LOC130775999 [K22184]
